Cholesterol metabolism in Clostridium tyrobutyricum UC7086
Subsystem of AGORA2 Clostridium tyrobutyricum UC7086, a genome-scale metabolic model of Clostridium tyrobutyricum UC7086, version 2.01. It holds 4 reactions and 4 genes.

reaction | equation | compartment | EC | gene rule | PMID
Dimethylallyltranstransferase | Dimethylallyl diphosphate + Isopentenyl diphosphate -> Geranyl diphosphate + Diphosphate | cytosol | 2.5.1.1 | unknown genes and B380_RS0101790 and unknown gene | -
Geranyltranstransferase | Geranyl diphosphate + Isopentenyl diphosphate -> Farnesyl diphosphate + Diphosphate | cytosol | 2.5.1.10 | unknown genes and B380_RS0101790) or B380_RS0101790 | -
Farnesyltranstransferase | Farnesyl diphosphate + Isopentenyl diphosphate -> 2-trans,6-trans,10-trans-geranylgeranyl diphosphate(3-) + Diphosphate | cytosol | 2.5.1.29 | B380_RS0103455 | -
Farnesyltranstransferase (Trans, Trans, Cis-Geranylgeranyl Diphosphate-Generating) | Farnesyl diphosphate + Isopentenyl diphosphate -> Diphosphate + trans,trans,cis-Geranylgeranyl diphosphate | cytosol | 2.5.1.- | B380_RS0103790 or B380_RS0101075 | -